Organism: Physcomitrium patens
Source: MapMan bin assignment (PLAZA 5.0)

Genes assigned to this bin (1):
- LOC112275074 (cytochrome P450 98A3)

MapMan bin: Cell wall organisation > lignin > monolignol biosynthesis > p-coumaroyl shikimate/quinate 3'-hydroxylase (C3'H)
Identifier: 21.6.1.2
Parent bin: Cell wall organisation > lignin > monolignol biosynthesis
